NAD(+) biosynthesis in Halarchaeum nitratireducens

Class: Cofactor biosynthesis. Proteins placed by automatic annotation (unreviewed entries).

Sub-pathway: NAD(+) from deamido-NAD(+) (ammonia route)
Step 1 of 1: NAD(+) synthase (EC 6.3.1.5). Genes: nadE (GCM10009021_10890, A0A830GBC1)
  deamido-NAD(+) + NH4(+) + ATP = AMP + diphosphate + NAD(+) + H(+) [RHEA:21188]

Sub-pathway: NAD(+) from nicotinamide D-ribonucleotide
Step 1 of 1: nicotinamide-nucleotide adenylyltransferase (EC 2.7.7.1). Genes: GCM10009021_13160 (A0A830G9N9)
  beta-nicotinamide D-ribonucleotide + ATP + H(+) = diphosphate + NAD(+) [RHEA:21360]

Sub-pathway: quinolinate from iminoaspartate
Step 1 of 1: quinolinate synthase (EC 2.5.1.72). Genes: nadA (GCM10009021_02990, A0A830G8W4)
  iminosuccinate + dihydroxyacetone phosphate = quinolinate + phosphate + 2 H2O + H(+) [RHEA:25888]

Sub-pathway: nicotinate D-ribonucleotide from quinolinate
Step 1 of 1: nicotinate-nucleotide diphosphorylase (carboxylating) (EC 2.4.2.19). Genes: nadC (GCM10009021_06550, A0A830G992)
  nicotinate beta-D-ribonucleotide + CO2 + diphosphate = quinolinate + 5-phospho-alpha-D-ribose 1-diphosphate + 2 H(+) [RHEA:12733]

Not placed at a step:
Other members. Genes: GCM10009021_02980 (A0A830G6P3), GCM10009021_00930 (A0A830G7C6)
